Organism: Microbacterium aurum. Proteins placed by automatic annotation (unreviewed entries).

Sub-pathway: D-glyceraldehyde 3-phosphate and beta-D-fructose 6-phosphate from D-ribose 5-phosphate and D-xylulose 5-phosphate (non-oxidative stage)
Step 2 of 3: transaldolase (EC 2.2.1.2). Genes: tal (BOH66_10715, A0A1P8U938)
  D-sedoheptulose 7-phosphate + D-glyceraldehyde 3-phosphate = D-erythrose 4-phosphate + beta-D-fructose 6-phosphate [RHEA:17053]

Sub-pathway: D-ribulose 5-phosphate from D-glucose 6-phosphate (oxidative stage)
Step 1 of 3: glucose-6-phosphate dehydrogenase (NADP(+)) (EC 1.1.1.49); glucose-6-phosphate dehydrogenase [NAD(P)(+)] (EC 1.1.1.363). Genes: zwf (BOH66_10725, A0A1P8U985)
  D-glucose 6-phosphate + NADP(+) = 6-phospho-D-glucono-1,5-lactone + NADPH + H(+) [RHEA:15841]
Step 2 of 3: 6-phosphogluconolactonase (EC 3.1.1.31). Genes: pgl (BOH66_10735, A0A1P8U982)
  6-phospho-D-glucono-1,5-lactone + H2O = 6-phospho-D-gluconate + H(+) [RHEA:12556]
Step 3 of 3: phosphogluconate dehydrogenase (NADP(+)-dependent, decarboxylating) (EC 1.1.1.44). Genes: BOH66_06875 (A0A1P8UCD4)
  6-phospho-D-gluconate + NADP(+) = D-ribulose 5-phosphate + CO2 + NADPH [RHEA:10116]

Pathway: pentose phosphate pathway (carbohydrate degradation) in Microbacterium aurum.
